Capsule polysaccharide biosynthesis in Pediococcus pentosaceus ATCC 25745

Class: Capsule biogenesis. Proteins placed by automatic annotation (unreviewed entries).

Member: non-specific protein-tyrosine kinase (EC 2.7.10.2). Genes: PEPE_0566 (Q03GL8)
  L-tyrosyl-[protein] + ATP = O-phospho-L-tyrosyl-[protein] + ADP + H(+) [RHEA:10596]
